A KEGG organism pathway
Organism: Halobacterium noricense (Prokaryotes > Archaea > Methanobacteriota > Halobacterium)
Projected from a reference pathway through KEGG orthologs, so not all of it need apply to this organism.

## Reaction sequence 1 (genes listed for only part of it)
(1) D-Mannose => D-Mannose 6-phosphate. Reaction R01326. No gene is listed for this step.
(2) D-Mannose 6-phosphate <=> D-Mannose 1-phosphate (R01818, EC 5.4.2.8). Catalysed by phosphomannomutase / phosphoglucomutase: glmM (LT974_14270).
(3) D-Mannose 1-phosphate => GDP-mannose. GTP + D-Mannose 1-phosphate <=> Diphosphate + GDP-mannose (R00885, EC 2.7.7.13). Catalysed by mannose-1-phosphate guanylyltransferase: LT974_14035.

## Further reactions
* D-Fructose 1,6-bisphosphate => D-Fructose 6-phosphate. D-Fructose 1,6-bisphosphate + H2O <=> D-Fructose 6-phosphate + Orthophosphate (R00762, EC 3.1.3.11). Catalysed by fructose-1,6-bisphosphatase I: LT974_04780.
* D-Fructose 1,6-bisphosphate <=> D-Glyceraldehyde 3-phosphate. D-Fructose 1,6-bisphosphate <=> Glycerone phosphate + D-Glyceraldehyde 3-phosphate (R01068, EC 4.1.2.13). Catalysed by fructose-bisphosphate aldolase, class I: LT974_04785, LT974_09805; fructose-bisphosphate aldolase / 2-amino-3,7-dideoxy-D-threo-hept-6-ulosonate synthase: LT974_02305.
* D-Glyceraldehyde 3-phosphate <=> Glycerone phosphate (R01015, EC 5.3.1.1). Catalysed by triosephosphate isomerase (TIM): tpiA (LT974_06035).
* D-Fructose => D-Fructose 1-phosphate. ATP + D-Fructose <=> ADP + D-Fructose 1-phosphate (R00866, EC 2.7.1.3). Catalysed by ketohexokinase: LT974_04585.
* D-Fructose 1-phosphate <=> Glycerone phosphate + D-Glyceraldehyde (R02568, EC 4.1.2.13). Catalysed by fructose-bisphosphate aldolase, class I: LT974_04785, LT974_09805; fructose-bisphosphate aldolase / 2-amino-3,7-dideoxy-D-threo-hept-6-ulosonate synthase: LT974_02305.
* D-Fructose 1-phosphate => D-Fructose 1,6-bisphosphate. ATP + D-Fructose 1-phosphate <=> ADP + D-Fructose 1,6-bisphosphate (R13203, EC 2.7.1.56). Catalysed by 1-phosphofructokinase: LT974_09790.
* D-Fructose => D-Fructose 1-phosphate. Protein N(pi)-phospho-L-histidine + D-Fructose <=> Protein histidine + D-Fructose 1-phosphate (R03232, EC 2.7.1.202). Catalysed by fructose PTS system EIIA component: LT974_09780; fructose PTS system EIIB component: LT974_09765; fructose PTS system EIIBC or EIIC component: LT974_09785.

This pathway is Fructose and mannose metabolism - Halobacterium noricense.
KEGG pathway hno00051
Class: Metabolism > Carbohydrate metabolism
